# Nucleotide excision repair - Fastidiosipila sanguinis
KEGG pathway fsa03420
Organism: Fastidiosipila sanguinis (Prokaryotes > Bacteria > Clostridia > Fastidiosipila)
The steps and any description are KEGG's general ones. This genome's genes are matched to them by orthology.
Class: Genetic Information Processing > Replication and repair

Nucleotide excision repair (NER) is a mechanism to recognize and repair bulky DNA damage caused by compounds, environmental carcinogens, and exposure to UV-light. In humans hereditary defects in the NER pathway are linked to at least three diseases: xeroderma pigmentosum (XP), Cockayne syndrome (CS), and trichothiodystrophy (TTD). The repair of damaged DNA involves at least 30 polypeptides within two different sub-pathways of NER known as transcription-coupled repair (TCR-NER) and global genome repair (GGR-NER). TCR refers to the expedited repair of lesions located in the actively transcribed strand of genes by RNA polymerase II (RNAP II). In GGR-NER the first step of damage recognition involves XPC-hHR23B complex together with XPE complex (in prokaryotes, uvrAB complex). The following steps of GGR-NER and TCR-NER are similar.

Genes:
- mfd (C5Q98_00840): transcription-repair coupling factor [K03723; EC 5.6.2.4]
- C5Q98_01800: excinuclease ABC subunit UvrA [K03701]
- C5Q98_01895: excinuclease ABC subunit B [K03702]
- C5Q98_06490: excinuclease ABC subunit UvrC [K03703]
- C5Q98_00415: hypothetical protein [K03657; EC 5.6.2.4]
- C5Q98_00865: ATP-dependent DNA helicase PcrA [K03657; EC 5.6.2.4]
- C5Q98_01940: DNA ligase (NAD(+)) LigA [K01972; EC 6.5.1.2]
- C5Q98_03465: hypothetical protein [K10844; EC 5.6.2.3]
